16bestgem Scytosiphon promiscuus MALE: L-proline biosynthesis III
Organism: Scytosiphon promiscuus
3 reactions and 6 genes.

- L-ornithine + 2-oxoglutarate ⇌ L-glutamate + L-glutamate-5-semialdehyde in the cytosol. Ornithine--oxo-glutarate aminotransferase, encoded by (S_promiscuus_M_contig19_4344_1) or (S_promiscuus_M_contig4_12027_1).
- H+ + H2O + (S)-1-pyrroline-5-carboxylate ⇌ L-glutamate-5-semialdehyde in the cytosol. L-glutamate 5-semialdehyde dehydratase (spontaneous), no gene assigned.
- (S)-1-pyrroline-5-carboxylate + NAD(P)H + 2 H+ → L-proline + NAD(P)+ in the cytosol. L-Proline:NAD+ 5-oxidoreductase, encoded by (S_promiscuus_M_contig9_18924_1) or (S_promiscuus_M_contig26_7665_1) or (S_promiscuus_M_contig49_14190_1) or (S_promiscuus_M_contig26_7665_1 and S_promiscuus_M_contig49_14190_1) or (S_promiscuus_M_contig9_18925_1).

Genes: S_promiscuus_M_contig19_4344_1, S_promiscuus_M_contig4_12027_1, S_promiscuus_M_contig9_18924_1, S_promiscuus_M_contig26_7665_1, S_promiscuus_M_contig49_14190_1, S_promiscuus_M_contig9_18925_1